# Protein biosynthesis > ribosome biogenesis > small ribosomal subunit (SSU) > SSU processome > pre-40S ribosomal subunit nuclear assembly > assembly factor (UTP11)

Organism: Oryza sativa Kitaake
Source: MapMan bin assignment (PLAZA 5.0)

Genes assigned to this bin (1):
- OsKitaake01g371900

Identifier: 17.1.3.2.1.12
Parent bin: Protein biosynthesis > ribosome biogenesis > small ribosomal subunit (SSU) > SSU processome > pre-40S ribosomal subunit nuclear assembly
